Urea cycle in Pachycephala philippinensis

Class: Nitrogen metabolism. Proteins placed by automatic annotation (unreviewed entries).

Sub-pathway: (N(omega)-L-arginino)succinate from L-aspartate and L-citrulline
Step 1 of 1: argininosuccinate synthase (EC 6.3.4.5). Genes: Ass1 (PACPHI_R11631, A0A7K9PW88)
  L-citrulline + L-aspartate + ATP = 2-(N(omega)-L-arginino)succinate + AMP + diphosphate + H(+) [RHEA:10932]
